Pathway: Steroid degradation - Cytobacillus spongiae
KEGG pathway cspg00984
Organism: Cytobacillus spongiae (Prokaryotes > Bacteria > Bacilli > Cytobacillus)
The steps and any description are KEGG's general ones. This genome's genes are matched to them by orthology.
Class: Metabolism > Xenobiotics biodegradation and metabolism

[Reactions]
  3-[(3aS,4S,5R,7aS)-5-Hydroxy-7a-methyl-1-oxooctahydro-1H-inden-4-yl]-3-oxopropanoyl-CoA => Acetyl-CoA + (3aS,4S,5R,7aS)-5-Hydroxy-7a-methyl-1-oxooctahydro-1H-indene-4-carboxyl-CoA. 3-[(3aS,4S,5R,7aS)-5-Hydroxy-7a-methyl-1-oxooctahydro-1H-inden-4-yl]-3-oxopropanoyl-CoA + CoA <=> (3aS,4S,5R,7aS)-5-Hydroxy-7a-methyl-1-oxooctahydro-1H-indene-4-carboxyl-CoA + Acetyl-CoA (R13479, EC 2.3.1.16). Catalysed by acetyl-CoA acyltransferase: LS684_01990, LS684_17765.
  9-Carboxy-6-methyl-3,7-dioxononanoyl-CoA => Acetyl-CoA + 7-Carboxy-4-methyl-5-oxoheptanoyl-CoA. 9-Carboxy-6-methyl-3,7-dioxononanoyl-CoA + CoA <=> 7-Carboxy-4-methyl-5-oxoheptanoyl-CoA + Acetyl-CoA (R13483, EC 2.3.1.16). Catalysed by acetyl-CoA acyltransferase: LS684_01990, LS684_17765.
  3,24-Dioxocholest-4-en-26-oyl-CoA => Propanoyl-CoA + 3-Oxochol-4-en-24-oyl-CoA. 3,24-Dioxocholest-4-en-26-oyl-CoA + CoA <=> 3-Oxochol-4-en-24-oyl-CoA + Propanoyl-CoA (R13467, EC 2.3.1.16). Catalysed by acetyl-CoA acyltransferase: LS684_01990, LS684_17765.
  3,22-Dioxochol-4-en-24-oyl-CoA => Acetyl-CoA + 3-Oxopregnene-20-carboxyl-CoA. 3,22-Dioxochol-4-en-24-oyl-CoA + CoA <=> 3-Oxopregnene-20-carboxyl-CoA + Acetyl-CoA (R13471, EC 2.3.1.16). Catalysed by acetyl-CoA acyltransferase: LS684_01990, LS684_17765.
